# Vesicle trafficking > post-Golgi trafficking > vesicle tethering > RAB-GTPase membrane association > RAB-GTPase geranylgeranyltransferase (RGT) complex > subunit alpha

Organism: Selaginella moellendorffii
Source: MapMan bin assignment (PLAZA 5.0)

Genes assigned to this bin (1):
- SMO307G0051

Identifier: 22.3.4.4.1.1
Parent bin: Vesicle trafficking > post-Golgi trafficking > vesicle tethering > RAB-GTPase membrane association > RAB-GTPase geranylgeranyltransferase (RGT) complex
